Phospholipid biosynthesis in Solidesulfovibrio magneticus RS-1

Genome GCF_000010665.1 (Thermodesulfobacteriota); 7 of 8 orthologous groups present.

- PlsC, 1-acyl-sn-glycerol-3-phosphate acyltransferase (COG0204; EC 2.3.1.51): DMR_RS17785 (WP_015862428.1, 237 aa)
  a 1-acyl-sn-glycero-3-phosphate + an acyl-CoA = a 1,2-diacyl-sn-glycero-3-phosphate + CoA
- CdsA, CDP-diglyceride synthetase (COG0575; EC 2.7.7.41): DMR_RS01770 (WP_012749963.1, 259 aa)
  a 1,2-diacyl-sn-glycero-3-phosphate + CTP + H(+) = a CDP-1,2-diacyl-sn-glycerol + diphosphate
- Cls, Phosphatidylserine/phosphatidylglycerophosphate/cardiolipin synthase (COG1502; EC 2.7.8.8): DMR_RS00720 (WP_232502855.1, 481 aa), DMR_RS15390 (WP_015861903.1, 175 aa), DMR_RS16345 (WP_015862099.1, 172 aa), DMR_RS17125 (WP_015862251.1, 173 aa)
  a CDP-1,2-diacyl-sn-glycerol + L-serine = a 1,2-diacyl-sn-glycero-3-phospho-L-serine + CMP + H(+)
- Psd, Phosphatidylserine decarboxylase (COG0688; EC 4.1.1.65): DMR_RS07405 (WP_015860292.1, 214 aa)
  a 1,2-diacyl-sn-glycero-3-phospho-L-serine + H(+) = a 1,2-diacyl-sn-glycero-3-phosphoethanolamine + CO2
- PgsA, Phosphatidylglycerophosphate synthase (COG0558; EC 2.7.8.5): DMR_RS10245 (WP_015860834.1, 185 aa)
  a CDP-1,2-diacyl-sn-glycerol + sn-glycerol 3-phosphate = a 1,2-diacyl-sn-glycero-3-phospho-(1'-sn-glycero-3'-phosphate) + CMP + H(+)
- PgpA, Phosphatidylglycerophosphatase A (COG1267; EC 3.1.3.27): DMR_RS06460 (WP_015860100.1, 157 aa)
  a 1,2-diacyl-sn-glycero-3-phospho-(1'-sn-glycero-3'-phosphate) + H2O = a 1,2-diacyl-sn-glycero-3-phospho-(1'-sn-glycerol) + phosphate
- PgpB, Membrane-associated phospholipid phosphatase (COG0671; EC 3.1.3.27): DMR_RS07905 (WP_043600312.1, 231 aa)
  a 1,2-diacyl-sn-glycero-3-phospho-(1'-sn-glycero-3'-phosphate) + H2O = a 1,2-diacyl-sn-glycero-3-phospho-(1'-sn-glycerol) + phosphate
Not found in this genome: PlsB (COG2937)
